L-serine biosynthesis in Drosophila sechellia

Class: Amino-acid biosynthesis. Proteins placed by automatic annotation (unreviewed entries).

Sub-pathway: L-serine from 3-phospho-D-glycerate
Step 2 of 3: phosphoserine transaminase (EC 2.6.1.52). Genes: Dsec\GM12775 (Dsec_GM12775, B4HZ76)
  O-phospho-L-serine + 2-oxoglutarate = 3-phosphooxypyruvate + L-glutamate [RHEA:14329]
  4-(phosphooxy)-L-threonine + 2-oxoglutarate = (R)-3-hydroxy-2-oxo-4-phosphooxybutanoate + L-glutamate [RHEA:16573]

Not placed at a step:
Other members. Genes: Dsec\GM25146 (Dsec_GM25146, B4HKQ3)
